Organism: Bradyrhizobium icense. Proteins placed by automatic annotation (unreviewed entries).

Sub-pathway: CMP-3-deoxy-D-manno-octulosonate from 3-deoxy-D-manno-octulosonate and CTP
Step 1 of 1: 3-deoxy-manno-octulosonate cytidylyltransferase (EC 2.7.7.38). Genes: kdsB (LMTR13_35350, A0A1B1UPE6)
  3-deoxy-alpha-D-manno-oct-2-ulosonate + CTP = CMP-3-deoxy-beta-D-manno-octulosonate + diphosphate [RHEA:23448]

Pathway: CMP-3-deoxy-D-manno-octulosonate biosynthesis (nucleotide-sugar biosynthesis) in Bradyrhizobium icense.
